EMBL GEMs Sphingobacterium paucimobilis HER1398: Transport
Organism: Sphingobacterium paucimobilis HER1398
57 reactions and 34 genes.
The model file names no subsystems; reactions are grouped by the subsystem or pathway that their identifiers have in BiGG, VMH, KEGG or MetaCyc, so a group may be only a fragment of its pathway.

1. 2 Phosphoglycolate transport inout via proton symport (2PGLYCt6)
   H+ [extracellular space] + 2-Phosphoglycolate [extracellular space] ⇌ 2-Phosphoglycolate [cytosol] + H+ [cytosol]

2. Adenosine transport in via proton symport (ADNt2)
   Adenosine [extracellular space] + H+ [extracellular space] → Adenosine [cytosol] + H+ [cytosol]
   Genes: WP_022829413.1

3. Agmatine/putrescine antiporter (periplasm) (AGMPTRCtpp)
   Putrescine [cytosol] + Agmatine [periplasm] ⇌ Agmatine [cytosol] + Putrescine [periplasm]
   Genes: WP_021071558.1

4. L-arabinose transport via proton symport (ARBt2r)
   L-Arabinose [extracellular space] + H+ [extracellular space] ⇌ L-Arabinose [cytosol] + H+ [cytosol]
   Genes: WP_021069722.1

5. L aspartate reversible transport via proton symport (ASPt2r)
   L-Aspartate [extracellular space] + H+ [extracellular space] ⇌ L-Aspartate [cytosol] + H+ [cytosol]
   Genes: WP_021070093.1

6. Cadmium transport out via ABC system (CD2abc1), EC 3.6.3.46
   ATP [cytosol] + Cadmium [cytosol] + H2O [cytosol] → ADP [cytosol] + H+ [cytosol] + Phosphate [cytosol] + Cadmium [extracellular space]
   Genes: WP_021070421.1

7. Chromate transport out via proton antiport (CRO4t3)
   H+ [extracellular space] + Chromate [cytosol] → H+ [cytosol] + Chromate [extracellular space]
   Genes: WP_021070577.1

8. Copper export via ATPase (Cut1), EC 3.6.3.4
   ATP [cytosol] + Cu2+ [cytosol] + H2O [cytosol] → ADP [cytosol] + H+ [cytosol] + Phosphate [cytosol] + Cu2+ [extracellular space]
   Genes: WP_021068951.1 or WP_021072300.1

9. Cytidine transport in via proton symport (CYTDt2)
   Cytidine [extracellular space] + H+ [extracellular space] → Cytidine [cytosol] + H+ [cytosol]
   Genes: WP_022829413.1

10. D-alanine transport via proton symport (DALAt2r)
   D-Alanine [extracellular space] + H+ [extracellular space] ⇌ D-Alanine [cytosol] + H+ [cytosol]
   Genes: WP_021070130.1

11. Iron (II) transport via ABC system (FE2abc)
   ATP [cytosol] + H2O [cytosol] + Fe2+ [extracellular space] → ADP [cytosol] + Fe2+ [cytosol] + H+ [cytosol] + Phosphate [cytosol]
   Genes: WP_021069490.1 or WP_021070178.1 or WP_021070961.1

12. Iron  III  dicitrate transport via ABC system (FEDCabc)
   ATP [cytosol] + H2O [cytosol] + 2 Citrate [extracellular space] + Fe3+ [extracellular space] → ADP [cytosol] + 2 Citrate [cytosol] + Fe3+ [cytosol] + H+ [cytosol] + Phosphate [cytosol]

13. D-fructose transport in via proton symport (periplasm) (FRUt3)
   D-Fructose [periplasm] + H+ [periplasm] → D-Fructose [cytosol] + H+ [cytosol]

14. Fumarate reversible transport via symport (FUMt2r)
   Fumarate [extracellular space] + H+ [extracellular space] ⇌ Fumarate [cytosol] + H+ [cytosol]
   Genes: WP_021070093.1 or WP_021072000.1

15. D-galactonate transport via proton symport, reversible (GALCTNt2r)
   D-Galactonate [extracellular space] + H+ [extracellular space] ⇌ D-Galactonate [cytosol] + H+ [cytosol]
   Genes: WP_031301996.1

16. D galactose transport in via proton symport (GALt2)
   D-Galactose [extracellular space] + H+ [extracellular space] → D-Galactose [cytosol] + H+ [cytosol]
   Genes: WP_021068564.1 or WP_021069722.1

17. D-galacturonate transport via proton symport, reversible (GALURt2r)
   D-Galacturonate [extracellular space] + H+ [extracellular space] ⇌ D-Galacturonate [cytosol] + H+ [cytosol]
   Genes: WP_031301996.1

18. D-glucuronate transport via proton symport, reversible (GLCURt2r)
   D-Glucuronate [extracellular space] + H+ [extracellular space] ⇌ D-Glucuronate [cytosol] + H+ [cytosol]
   Genes: WP_031301996.1

19. L glutamate transport via proton symport  reversible (GLUt2r)
   L-Glutamate [extracellular space] + H+ [extracellular space] ⇌ L-Glutamate [cytosol] + H+ [cytosol]
   Genes: WP_021070093.1 or WP_021070237.1 or WP_031301820.1

20. Na+/glutamate symport (GLUt4)
   L-Glutamate [extracellular space] + Sodium [extracellular space] → L-Glutamate [cytosol] + Sodium [cytosol]
   Genes: WP_021070093.1 or WP_021070237.1 or WP_031301820.1

21. Glycerol 3 phosphate transport in via proton symport (GLY3Pt2)
   Glycerol 3-phosphate [extracellular space] + H+ [extracellular space] → Glycerol 3-phosphate [cytosol] + H+ [cytosol]
   Genes: WP_021069974.1

22. Glycine betaine transport via ABC system (GLYBabc)
   ATP [cytosol] + H2O [cytosol] + Glycine betaine [extracellular space] → ADP [cytosol] + Glycine betaine [cytosol] + H+ [cytosol] + Phosphate [cytosol]

23. Glycine betaine transport via proton symport, reversible (GLYBt2r)
   Glycine betaine [extracellular space] + H+ [extracellular space] ⇌ Glycine betaine [cytosol] + H+ [cytosol]
   Genes: WP_021072109.1 or WP_031301207.1

24. Glycerol-3-phosphate : phosphate antiporter (GLYC3Pt6)
   Phosphate [cytosol] + Glycerol 3-phosphate [extracellular space] → Glycerol 3-phosphate [cytosol] + Phosphate [extracellular space]
   Genes: WP_021069974.1

25. Glycerol transport via uniport (facilitated diffusion) (GLYCt1)
   Glycerol [extracellular space] → Glycerol [cytosol]
   Genes: WP_022829314.1

26. Hexadecanoate transport via proton symport (HDCAt2pp)
   H+ [periplasm] + Hexadecanoate (n-C16:0) [periplasm] → H+ [cytosol] + Hexadecanoate (n-C16:0) [cytosol]
   Genes: WP_021071189.1

27. L histidine reversible transport via proton symport (HISt2r)
   H+ [extracellular space] + L-Histidine [extracellular space] ⇌ H+ [cytosol] + L-Histidine [cytosol]
   Genes: WP_021071558.1

28. L isoleucine reversible transport via proton symport (ILEt2r)
   H+ [extracellular space] + L-Isoleucine [extracellular space] ⇌ H+ [cytosol] + L-Isoleucine [cytosol]
   Genes: WP_031301893.1

29. Inosine transport in via proton symport (INSt2)
   H+ [extracellular space] + Inosine [extracellular space] → H+ [cytosol] + Inosine [cytosol]
   Genes: WP_022829413.1

30. Inositol transport in via proton symport (INSTt2)
   H+ [extracellular space] + Myo-Inositol [extracellular space] ⇌ H+ [cytosol] + Myo-Inositol [cytosol]

31. Lactose transport via PEP:Pyr PTS (LACpts)
   Phosphoenolpyruvate [cytosol] + Lactose [extracellular space] → Pyruvate [cytosol] + Lactose-6-phosphate [cytosol]

32. L leucine reversible transport via proton symport (LEUt2r)
   H+ [extracellular space] + L-Leucine [extracellular space] ⇌ H+ [cytosol] + L-Leucine [cytosol]
   Genes: WP_031301893.1

33. L malate reversible transport via proton symport (MALt2r)
   H+ [extracellular space] + L-Malate [extracellular space] ⇌ H+ [cytosol] + L-Malate [cytosol]
   Genes: WP_021070093.1 or WP_021072000.1

34. Malate transport via diffusion (periplasm to cytosol) (MALtpp)
   H+ [periplasm] + L-Malate [periplasm] ⇌ H+ [cytosol] + L-Malate [cytosol]

35. Magnesium transport in/out via permease (no H+) (MGt5)
   Magnesium [extracellular space] → Magnesium [cytosol]
   Genes: WP_021069885.1 or WP_031301906.1

36. Manganese transport in via proton symport (MNt2)
   H+ [extracellular space] + Mn2+ [extracellular space] → H+ [cytosol] + Mn2+ [cytosol]
   Genes: WP_021071494.1

37. Sodium proton antiporter (H:NA is 2) (NAt3_2)
   Sodium [cytosol] + 2 H+ [extracellular space] → 2 H+ [cytosol] + Sodium [extracellular space]
   Genes: WP_021070898.1

38. Nickel transport via ABC system (NIabc), EC 3.6.3.24
   ATP [cytosol] + H2O [cytosol] + Nickel [extracellular space] → ADP [cytosol] + H+ [cytosol] + Nickel [cytosol] + Phosphate [cytosol]

39. Nitrite transport in via proton symport, reversible (NO2t2r)
   H+ [extracellular space] + Nitrite [extracellular space] ⇌ H+ [cytosol] + Nitrite [cytosol]

40. Nitrate transport in via proton symport (NO3t3)
   Nitrate [cytosol] + H+ [extracellular space] → H+ [cytosol] + Nitrate [extracellular space]

41. Octadecanoate transport via proton symport (OCDCAt2pp)
   H+ [periplasm] + Octadecanoate (n-C18:0) [periplasm] → H+ [cytosol] + Octadecanoate (n-C18:0) [cytosol]

42. PACt2r
   H+ [extracellular space] + Phenylacetic acid [extracellular space] ⇌ H+ [cytosol] + Phenylacetic acid [cytosol]

43. L phenylalanine reversible transport via proton symport (PHEt2r)
   H+ [extracellular space] + L-Phenylalanine [extracellular space] ⇌ H+ [cytosol] + L-Phenylalanine [cytosol]
   Genes: WP_021071558.1

44. Phosphate transport via ABC system (PIabc), EC 3.6.3.27
   ATP [cytosol] + H2O [cytosol] + Phosphate [extracellular space] → ADP [cytosol] + H+ [cytosol] + 2 Phosphate [cytosol]
   Genes: WP_021072282.1 or (WP_021070592.1 and WP_021070593.1 and WP_021070594.1 and WP_031301745.1)

45. Phosphate transport in/out via three Na+ symporter (PIt7)
   3 Sodium [extracellular space] + Phosphate [extracellular space] → 3 Sodium [cytosol] + Phosphate [cytosol]
   Genes: WP_021071500.1

46. Raffinose transport in via proton symport (RAFFINt2)
   H+ [extracellular space] + Raffinose [extracellular space] → H+ [cytosol] + Raffinose [cytosol]

47. Sulfate transport in via proton symport (SO4t2)
   H+ [extracellular space] + Sulfate [extracellular space] → H+ [cytosol] + Sulfate [cytosol]
   Genes: WP_021072382.1

48. Spermidine transport via ABC system (SPMDabc), EC 3.6.3.31
   ATP [cytosol] + H2O [cytosol] + Spermidine [extracellular space] → ADP [cytosol] + H+ [cytosol] + Phosphate [cytosol] + Spermidine [cytosol]

49. Spermidine transport in via proton symport (SPMDt2pp)
   H+ [periplasm] + Spermidine [periplasm] → H+ [cytosol] + Spermidine [cytosol]

50. Sulfur diffusion (St)
   Sulfur [extracellular space] ⇌ Sulfur [cytosol]
   Genes: none (spontaneous)

51. Sucrose transport via PEP:Pyr PTS (SUCpts)
   Phosphoenolpyruvate [cytosol] + Sucrose [extracellular space] → Pyruvate [cytosol] + Sucrose 6-phosphate [cytosol]

52. Thymidine transport in via proton symport (THMDt2)
   H+ [extracellular space] + Thymidine [extracellular space] → H+ [cytosol] + Thymidine [cytosol]
   Genes: WP_022829413.1

53. Thymine transport inout via proton symport (THMt6)
   H+ [extracellular space] + Thymine [extracellular space] ⇌ H+ [cytosol] + Thymine [cytosol]

54. L tryptophan reversible transport via proton symport (TRPt2r)
   H+ [extracellular space] + L-Tryptophan [extracellular space] ⇌ H+ [cytosol] + L-Tryptophan [cytosol]
   Genes: WP_021071558.1

55. L tyrosine reversible transport via proton symport (TYRt2r)
   H+ [extracellular space] + L-Tyrosine [extracellular space] ⇌ H+ [cytosol] + L-Tyrosine [cytosol]
   Genes: WP_021071558.1

56. L valine reversible transport via proton symport (VALt2r)
   H+ [extracellular space] + L-Valine [extracellular space] ⇌ H+ [cytosol] + L-Valine [cytosol]
   Genes: WP_031301893.1

57. D-xylose transport in via proton symport (XYLt2)
   H+ [extracellular space] + D-Xylose [extracellular space] → H+ [cytosol] + D-Xylose [cytosol]
   Genes: WP_021069722.1

Genes: WP_022829413.1, WP_021071558.1, WP_021069722.1, WP_021070093.1, WP_021070421.1, WP_021070577.1, WP_021068951.1, WP_021072300.1, WP_021070130.1, WP_021069490.1, WP_021070178.1, WP_021070961.1, WP_021072000.1, WP_031301996.1, WP_021068564.1, WP_021070237.1, WP_031301820.1, WP_021069974.1, WP_021072109.1, WP_031301207.1, WP_022829314.1, WP_021071189.1, WP_031301893.1, WP_021069885.1, WP_031301906.1, WP_021071494.1, WP_021070898.1, WP_021072282.1, WP_021070592.1, WP_021070593.1, WP_021070594.1, WP_031301745.1, WP_021071500.1, WP_021072382.1